Organism: Glycine max
Source: MapMan bin assignment (MapMan store resource 533)

Genes assigned to this bin (1):
- accD (acetyl-CoA carboxylase beta subunit)

MapMan bin: Lipid metabolism > fatty acid metabolism > acetyl-CoA carboxylation > polymeric acetyl-CoA carboxylase complex > carboxyltransferase subunit beta
Identifier: 5.1.3.2.2
Parent bin: Lipid metabolism > fatty acid metabolism > acetyl-CoA carboxylation > polymeric acetyl-CoA carboxylase complex
